Glycine biosynthesis in Chitinasiproducens palmae

Class: Amino-acid biosynthesis. Proteins placed by automatic annotation (unreviewed entries).

Sub-pathway: glycine from L-serine
Step 1 of 1: glycine hydroxymethyltransferase (EC 2.1.2.1). Genes: glyA (SAMN05216551_110163, A0A1H2PSW6)
  (6R)-5,10-methylene-5,6,7,8-tetrahydrofolate + glycine + H2O = (6S)-5,6,7,8-tetrahydrofolate + L-serine [RHEA:15481]
